Heme O biosynthesis in Arenibacter nanhaiticus

Class: Porphyrin-containing compound metabolism. Proteins placed by automatic annotation (unreviewed entries).

Sub-pathway: heme O from protoheme
Step 1 of 1: heme o synthase (EC 2.5.1.141). Genes: ctaB (SAMN04487911_11179, A0A1M6GNP5)
  heme b + (2E,6E)-farnesyl diphosphate + H2O = Fe(II)-heme o + diphosphate [RHEA:28070]
